Biotin biosynthesis in Desulfococcus multivorans DSM 2059

Genome GCF_002009335.2 (Thermodesulfobacteriota); 4 of 8 orthologous groups present.

- UbiE, Ubiquinone/menaquinone biosynthesis C-methylase UbiE/MenG (COG2226): B2D07_RS03755 (WP_020877361.1, 192 aa), B2D07_RS04060 (WP_020875444.1, 216 aa), B2D07_RS05650 (WP_020877097.1, 257 aa), B2D07_RS08215 (WP_020875602.1, 397 aa), B2D07_RS09440 (WP_020877170.1, 365 aa), B2D07_RS09985 (WP_020875019.1, 369 aa), B2D07_RS12535 (WP_020875779.1, 271 aa), B2D07_RS12660 (WP_020878402.1, 271 aa), B2D07_RS13225 (WP_020875905.1, 521 aa), B2D07_RS17040 (WP_020875299.1, 277 aa), B2D07_RS18620 (WP_070962380.1, 224 aa)
- BioF, 7-keto-8-aminopelargonate synthetase (COG0156; EC 2.3.1.47): B2D07_RS06590 (WP_020876522.1, 393 aa), B2D07_RS07390 (WP_020878061.1, 396 aa)
  6-carboxyhexanoyl-[ACP] + L-alanine + H(+) = (8S)-8-amino-7-oxononanoate + holo-[ACP] + CO2
- BioB, Biotin synthase (COG0502; EC 2.8.1.6): B2D07_RS08780 (WP_020875711.1, 334 aa)
  (4R,5S)-dethiobiotin + (sulfur carrier)-SH + 2 reduced [2Fe-2S]-[ferredoxin] + 2 S-adenosyl-L-methionine = (sulfur carrier)-H + biotin + 2 5'-deoxyadenosine + 2 L-methionine + 2 oxidized [2Fe-2S]-[ferredoxin]
- BirA2, Biotin-protein ligase (COG0340; EC 6.3.4.15): B2D07_RS15850 (WP_020877781.1, 319 aa)
  biotin + L-lysyl-[protein] + ATP = N(6)-biotinyl-L-lysyl-[protein] + AMP + diphosphate + H(+)
Not found in this genome: CypX (COG2124), BioW (COG1424), BioA (COG0161), BioD (COG0132)
